Organism: Medicago truncatula
Source: MapMan bin assignment (PLAZA 5.0)

Genes assigned to this bin (1):
- Medtr6g088500

MapMan bin: Coenzyme metabolism > chlorophyll metabolism > chlorophyll catabolism > chlorophyll b reductase complex > component NYC1
Identifier: 7.13.2.4.1
Parent bin: Coenzyme metabolism > chlorophyll metabolism > chlorophyll catabolism > chlorophyll b reductase complex
